Aromatic Compound degradation in Alteribacillus persepolensis DSM 21632
Subsystem of EMBL GEMs Alteribacillus persepolensis DSM 21632, a genome-scale metabolic model of Alteribacillus persepolensis DSM 21632. It holds 13 reactions and 6 genes.
The model file names no subsystems; reactions are grouped by the subsystem or pathway that their identifiers have in BiGG, VMH, KEGG or MetaCyc, so a group may be only a fragment of its pathway.

1. 3-hydroxypimeloyl-CoA dehydrogenase, EC 1.1.1.35
   Nicotinamide adenine dinucleotide + 3-Hydroxypimelyl-CoA <-> H+ + Nicotinamide adenine dinucleotide - reduced + 3-Oxopimeloyl-CoA  (cytosol)
   Genes: WP_091271252.1

2. Oxopimelylcoa:glutarylcoa acyltransferase, EC 2.3.1.16
   Coenzyme A + 3-Oxopimeloyl-CoA <-> Acetyl-CoA + 5 H+ + Glutaryl-CoA  (cytosol)
   Genes: WP_091274295.1

3. Benzyl alcohol dehydrogenase, EC 1.1.1.90
   Nicotinamide adenine dinucleotide + Benzyl alcohol <-> H+ + Nicotinamide adenine dinucleotide - reduced + Benzaldehyde  (cytosol)
   Genes: WP_091271575.1

4. Benzaldehyde dehydrogenase, EC 1.2.1.29
   H2O + Nicotinamide adenine dinucleotide + Benzaldehyde -> 2 H+ + Nicotinamide adenine dinucleotide - reduced + Benzoate  (cytosol)
   Genes: WP_091273412.1

5. Benzoate CoA ligase, EC 6.2.1.25
   ATP + Coenzyme A + 4 H+ + Benzoate -> AMP + Diphosphate + Benzoyl-CoA  (cytosol)
   Genes: WP_091273863.1

6. BenzoylCoA reductase (Ech associated, periplasm) 6 protons
   6 H+ [periplasm] + Benzoyl-CoA [cytosol] + Ferredoxin (reduced form 4:2) [cytosol] <-> 4 H+ [cytosol] + Cyclohexa-1,5-dienecarbonyl-CoA [cytosol] + Ferredoxin (oxidized form 4:2) [cytosol]

7. Cyclohexa-1,5-dienecarbonyl-CoA hydro-lyase, EC 4.2.1.100
   H2O + Cyclohexa-1,5-dienecarbonyl-CoA <-> 6-Hydroxycyclohex-1-ene-1-carboxyl-CoA  (cytosol)
   Genes: WP_091276971.1

8. 6-hydroxycyclohex-1-ene-1-carbonyl CoA dehydrogenase, EC 1.1.1.368
   Nicotinamide adenine dinucleotide + 6-Hydroxycyclohex-1-ene-1-carboxyl-CoA <-> 5 H+ + Nicotinamide adenine dinucleotide - reduced + 6-oxocyclohex-1-ene-1-carboxyl-CoA  (cytosol)

9. Succinyl:benzoate CoA transferase
   4 H+ + Succinyl-CoA + Benzoate <-> Succinate + Benzoyl-CoA  (cytosol)

10. Succinyl:4-hydroxybenzoate CoA transferase
   4-Hydroxybenzoate + Succinyl-CoA <-> Succinate + 4 hydroxybenoyl CoA  (cytosol)

11. 6-oxo-cyclohex-1-ene-carbonyl-CoA hydrolase, EC 3.7.1.21
   3-Hydroxypimelyl-CoA -> 4 H+ + 2 H2O + 6-oxocyclohex-1-ene-1-carboxyl-CoA  (cytosol)

12. VNDH 2, EC 1.2.1.64
   H2O + Nicotinamide adenine dinucleotide + 4-Hydroxybenzaldehyde -> 4-Hydroxybenzoate + 2 H+ + Nicotinamide adenine dinucleotide - reduced  (cytosol)
   Genes: WP_091273412.1

13. 4-hydroxybenzoate--coenzyme A ligase, EC 6.2.1.27
   4-Hydroxybenzoate + ATP + Coenzyme A -> AMP + Diphosphate + 4 hydroxybenoyl CoA  (cytosol)
   Genes: WP_091273863.1